# Fructose and mannose metabolism - Fusobacterium vincentii 3_1_36A2
KEGG pathway fnc00051
Organism: Fusobacterium vincentii 3_1_36A2 (Prokaryotes > Bacteria > Fusobacteriota > Fusobacterium)
Genes are placed on KEGG's reference pathway by orthology. The organism may not use every step.
Class: Metabolism > Carbohydrate metabolism

## Reactions
D-Fructose 6-phosphate => D-Fructose 1,6-bisphosphate. ATP + D-Fructose 6-phosphate <=> ADP + D-Fructose 1,6-bisphosphate (R00756, EC 2.7.1.11). Catalysed by 6-phosphofructokinase 1: HMPREF0946_01975.
D-Fructose 1,6-bisphosphate => D-Fructose 6-phosphate. D-Fructose 1,6-bisphosphate + H2O <=> D-Fructose 6-phosphate + Orthophosphate (R00762, EC 3.1.3.11). Catalysed by fructose-1,6-bisphosphatase II: HMPREF0946_00606; fructose-1,6-bisphosphatase III: HMPREF0946_00279.
D-Fructose 1,6-bisphosphate <=> D-Glyceraldehyde 3-phosphate. D-Fructose 1,6-bisphosphate <=> Glycerone phosphate + D-Glyceraldehyde 3-phosphate (R01068, EC 4.1.2.13). Catalysed by fructose-bisphosphate aldolase, class I: HMPREF0946_00985.
D-Glyceraldehyde 3-phosphate <=> Glycerone phosphate (R01015, EC 5.3.1.1). Catalysed by triosephosphate isomerase (TIM): HMPREF0946_02011.
D-Fructose 1-phosphate <=> Glycerone phosphate + D-Glyceraldehyde (R02568, EC 4.1.2.13). Catalysed by fructose-bisphosphate aldolase, class I: HMPREF0946_00985.
D-Fructose 1-phosphate => D-Fructose 1,6-bisphosphate. ATP + D-Fructose 1-phosphate <=> ADP + D-Fructose 1,6-bisphosphate (R13203, EC 2.7.1.56). Catalysed by 1-phosphofructokinase: HMPREF0946_01060, HMPREF0946_01061.
D-Fructose => D-Fructose 1-phosphate. Protein N(pi)-phospho-L-histidine + D-Fructose <=> Protein histidine + D-Fructose 1-phosphate (R03232, EC 2.7.1.202). Catalysed by fructose PTS system EIIBC or EIIC component: HMPREF0946_01062.
L-Fuculose 1-phosphate => (S)-Lactaldehyde + Glycerone phosphate. L-Fuculose 1-phosphate <=> Glycerone phosphate + (S)-Lactaldehyde (R02262, EC 4.1.2.17). Catalysed by L-fuculose-phosphate aldolase: HMPREF0946_01421.
D-Allose 6-phosphate <=> D-Allulose 6-phosphate (R09030, EC 5.3.1.6). Catalysed by ribose 5-phosphate isomerase B: HMPREF0946_01622.
